Cucsa.242790 targets
Cucumis sativus, PlantRegMap

Method: promoter scan with the factor's binding motif, no further support

Genes with the motif in their promoter (143):
Cucsa.036130, Cucsa.038070, Cucsa.042130, Cucsa.042580, Cucsa.043720, Cucsa.043770, Cucsa.044560, Cucsa.047880, Cucsa.050240, Cucsa.051410, Cucsa.058210, Cucsa.063220, Cucsa.064400, Cucsa.064820, Cucsa.066910, Cucsa.069190, Cucsa.075260, Cucsa.075350, Cucsa.075720, Cucsa.077210, Cucsa.083290, Cucsa.083320, Cucsa.083770, Cucsa.086110, Cucsa.089140,
Cucsa.094060, Cucsa.094860, Cucsa.096840, Cucsa.108350, Cucsa.108570, Cucsa.112340, Cucsa.114820, Cucsa.116850, Cucsa.120140, Cucsa.120340, Cucsa.120700, Cucsa.128210, Cucsa.130260, Cucsa.130370, Cucsa.130680, Cucsa.132440, Cucsa.133510, Cucsa.137650, Cucsa.139110, Cucsa.139660, Cucsa.144120, Cucsa.147660, Cucsa.148360, Cucsa.148860, Cucsa.149870,
Cucsa.155970, Cucsa.156200, Cucsa.159620, Cucsa.160640, Cucsa.161000, Cucsa.165350, Cucsa.165950, Cucsa.167140, Cucsa.174650, Cucsa.175990, Cucsa.176140, Cucsa.176320, Cucsa.176520, Cucsa.181700, Cucsa.181860, Cucsa.185200, Cucsa.189410, Cucsa.192360, Cucsa.195620, Cucsa.197840, Cucsa.198060, Cucsa.200320, Cucsa.205070, Cucsa.205350, Cucsa.213450,
Cucsa.213750, Cucsa.215270, Cucsa.220580, Cucsa.226870, Cucsa.234120, Cucsa.239580, Cucsa.239850, Cucsa.240920, Cucsa.241000, Cucsa.241090, Cucsa.241480, Cucsa.242910, Cucsa.244450, Cucsa.245830, Cucsa.250580, Cucsa.255540, Cucsa.256210, Cucsa.259500, Cucsa.259650, Cucsa.263430, Cucsa.271480, Cucsa.272170, Cucsa.272350, Cucsa.273290, Cucsa.273500,
Cucsa.273800, Cucsa.280610, Cucsa.281140, Cucsa.282820, Cucsa.284720, Cucsa.285250, Cucsa.285350, Cucsa.285910, Cucsa.286170, Cucsa.288960, Cucsa.292700, Cucsa.300520, Cucsa.303860, Cucsa.311610, Cucsa.312380, Cucsa.313180, Cucsa.315860, Cucsa.317600, Cucsa.321160, Cucsa.321520, Cucsa.321980, Cucsa.337460, Cucsa.337780, Cucsa.338110, Cucsa.340960,
Cucsa.341980, Cucsa.346290, Cucsa.350740, Cucsa.359850, Cucsa.359860, Cucsa.360760, Cucsa.362960, Cucsa.362990, Cucsa.364480, Cucsa.368380, Cucsa.368540, Cucsa.377370, Cucsa.378560, Cucsa.385560, Cucsa.386770, Cucsa.388280, Cucsa.394820, Cucsa.397270
